Molybdopterin biosynthesis in Streptomyces finlayi

Class: Cofactor biosynthesis. Proteins placed by automatic annotation (unreviewed entries).

Member: molybdopterin molybdotransferase (EC 2.10.1.1). Genes: F0344_18155 (A0A7G7BLS4), F0344_21410 (A0A7G7BNB9)
  adenylyl-molybdopterin + molybdate = Mo-molybdopterin + AMP + H(+) [RHEA:35047]
Member: GTP 3',8-cyclase (EC 4.1.99.22). Genes: moaA (F0344_29250, A0A7G7BS29)
  GTP + AH2 + S-adenosyl-L-methionine = (8S)-3',8-cyclo-7,8-dihydroguanosine 5'-triphosphate + 5'-deoxyadenosine + L-methionine + A + H(+) [RHEA:49576]
Member: cyclic pyranopterin monophosphate synthase (EC 4.6.1.17). Genes: moaC (F0344_21415, A0A7G7BNC0)
  (8S)-3',8-cyclo-7,8-dihydroguanosine 5'-triphosphate = cyclic pyranopterin phosphate + diphosphate [RHEA:49580]
Other members. Genes: F0344_21420 (A0A7G7BNC1)
